A KEGG organism pathway
Organism: Aphelocoma coerulescens (scrub jay) (Eukaryotes > Animals > Birds > Passeriformes)
Projected from a reference pathway through KEGG orthologs, so not all of it need apply to this organism.
Only part of this genome's gene assignments is listed here.

[Interactions and regulation (reference wiring, genes placed by orthology)]
- SPDYC/SPDYA activates CDK1 and CDK2.
- Progesterone activates PGR.
- PGR activates PIK3CA group (PIK3CA, PIK3CB, PIK3CD, PIK3R2, PIK3R1, PIK3R3) and MAPK10 group (MAPK10, MAPK8, MAPK9, MAPK13, MAPK14, MAPK12, MAPK11).
- GNAI3/GNAI2/GNAI1 inhibits ADCY1 group (ADCY1, ADCY2, ADCY3, ADCY5, ADCY6, ADCY7, ADCY8, ADCY9).
- ADCY1 group is linked to PRKACB via 3',5'-Cyclic AMP.
- AURKA activates CPEB2 group (CPEB2, CPEB3, CPEB1, CPEB4) by phosphorylation.
- HSP90AB1/HSP90AA1 activates MOS.
- MOS activates MAP2K1 by phosphorylation.
- MAP2K1 activates MAPK1 by phosphorylation.
- MAPK1 activates RPS6KA1 group (RPS6KA1, RPS6KA3, RPS6KA2, RPS6KA6) by phosphorylation.
- RPS6KA1 group activates BUB1 by phosphorylation.
- BUB1 acts indirectly on MAD1L1/MAD2L1/MAD2L2.
- MAD1L1/MAD2L1/MAD2L2 inhibits FZR1.
- FZR1 acts indirectly on ANAPC1 group (ANAPC1, ANAPC2, CDC27, ANAPC4, ANAPC5, CDC16, ANAPC7, CDC23, ANAPC10, ANAPC11, CDC26, ANAPC13, ANAPC15, ANAPC16).
- PLK1 activates CDC25A by phosphorylation.
- CDC25A activates CDK1 by dephosphorylation.
- INS activates IGF1R.
- IGF1R acts indirectly on PIK3CA group and KRAS.
- PIK3CA group is linked to AKT3/AKT1 via Phosphatidylinositol-3,4,5-trisphosphate/1-Phosphatidyl-1D-myo-inositol 3,4-bisphosphate.
- AKT3/AKT1 activates PDE3B by phosphorylation.
- KRAS activates BRAF/RAF1.
- IGF1 activates IGF1R.

[Genes]
- PIK3CA (138114815): phosphatidylinositol-4,5-bisphosphate 3-kinase catalytic subunit alpha/beta/delta [K00922; EC 2.7.1.153]
- PIK3CB (138114947): phosphatidylinositol-4,5-bisphosphate 3-kinase catalytic subunit alpha/beta/delta [K00922; EC 2.7.1.153]
- PIK3CD (138121449): phosphatidylinositol-4,5-bisphosphate 3-kinase catalytic subunit alpha/beta/delta [K00922; EC 2.7.1.153]
- CDK1 (138112280): cyclin-dependent kinase 1 [K02087; EC 2.7.11.22, 2.7.11.23]
- BUB1 (138107518): checkpoint serine/threonine-protein kinase [K02178; EC 2.7.11.1]
- CDK2 (138100954): cyclin-dependent kinase 2 [K02206; EC 2.7.11.22]
- MAD2L1 (138109343): mitotic spindle assembly checkpoint protein MAD2 [K02537]
- CPEB2 (138109956): cytoplasmic polyadenylation element-binding protein [K02602]
- CPEB3 (138112500): cytoplasmic polyadenylation element-binding protein [K02602]
- CPEB1 (138116497): cytoplasmic polyadenylation element-binding protein [K02602]
- CPEB4 (138117964): cytoplasmic polyadenylation element-binding protein [K02602]
- PIK3R2 (138099827): phosphoinositide-3-kinase regulatory subunit alpha/beta/delta [K02649]
- PIK3R1 (138102987): phosphoinositide-3-kinase regulatory subunit alpha/beta/delta [K02649]
- PIK3R3 (138114155): phosphoinositide-3-kinase regulatory subunit alpha/beta/delta [K02649]
- ANAPC1 (138107513): anaphase-promoting complex subunit 1 [K03348]
- ANAPC2 (138119868): anaphase-promoting complex subunit 2 [K03349]
- CDC27 (138099491): anaphase-promoting complex subunit 3 [K03350]
- ANAPC4 (138109919): anaphase-promoting complex subunit 4 [K03351]
- ANAPC5 (138119331): anaphase-promoting complex subunit 5 [K03352]
- CDC16 (138105116): anaphase-promoting complex subunit 6 [K03353]
- ANAPC7 (138119017): anaphase-promoting complex subunit 7 [K03354]
- CDC23 (138118149): anaphase-promoting complex subunit 8 [K03355]
- ANAPC10 (138109467): anaphase-promoting complex subunit 10 [K03357]
- ANAPC11 (138120112): anaphase-promoting complex subunit 11 [K03358]
- CDC26 (138119660): anaphase-promoting complex subunit 12 [K03359]
- FZR1 (138099662): cell division cycle 20-like protein 1, cofactor of APC complex [K03364]
- HSP90AB1 (138107954): molecular chaperone HtpG [K04079]
- HSP90AA1 (138111854): molecular chaperone HtpG [K04079]
- PRKACB (138114003): protein kinase A [K04345; EC 2.7.11.11]
- BRAF (138104210): B-Raf proto-oncogene serine/threonine-protein kinase [K04365; EC 2.7.11.1]
- RAF1 (138117512): RAF proto-oncogene serine/threonine-protein kinase [K04366; EC 2.7.11.1]
- MOS (138105118): proto-oncogene serine/threonine-protein kinase mos [K04367; EC 2.7.11.1]
- MAP2K1 (138116234): mitogen-activated protein kinase kinase 1 [K04368; EC 2.7.12.2]
- MAPK1 (138119433): mitogen-activated protein kinase 1/3 [K04371; EC 2.7.11.24]
- RPS6KA1 (138098172): ribosomal protein S6 kinase alpha-1/2/3/6 [K04373; EC 2.7.11.1]
- RPS6KA3 (138102979): ribosomal protein S6 kinase alpha-1/2/3/6 [K04373; EC 2.7.11.1]
- RPS6KA2 (138108059): ribosomal protein S6 kinase alpha-1/2/3/6 [K04373; EC 2.7.11.1]
- RPS6KA6 (138110324): ribosomal protein S6 kinase alpha-1/2/3/6 [K04373; EC 2.7.11.1]
- MAPK10 (138109476): mitogen-activated protein kinase 8/9/10 (c-Jun N-terminal kinase) [K04440; EC 2.7.11.24]
- MAPK8 (138112444): mitogen-activated protein kinase 8/9/10 (c-Jun N-terminal kinase) [K04440; EC 2.7.11.24]
- MAPK9 (138117881): mitogen-activated protein kinase 8/9/10 (c-Jun N-terminal kinase) [K04440; EC 2.7.11.24]
- MAPK13 (138098783): p38 MAP kinase [K04441; EC 2.7.11.24]
- MAPK14 (138098785): p38 MAP kinase [K04441; EC 2.7.11.24]
- MAPK12 (138099010): p38 MAP kinase [K04441; EC 2.7.11.24]
- MAPK11 (138099035): p38 MAP kinase [K04441; EC 2.7.11.24]
- AKT3 (138107969): RAC serine/threonine-protein kinase [K04456; EC 2.7.11.1]
- AKT1 (138111905): RAC serine/threonine-protein kinase [K04456; EC 2.7.11.1]
- INS (138111349): insulin [K04526]
- GNAI3 (138099026): guanine nucleotide-binding protein G(i) subunit alpha [K04630]
- GNAI2 (138117454): guanine nucleotide-binding protein G(i) subunit alpha [K04630]
- GNAI1 (138121817): guanine nucleotide-binding protein G(i) subunit alpha [K04630]
- IGF1R (138116669): insulin-like growth factor 1 receptor [K05087; EC 2.7.10.1]
- IGF1 (138104157): insulin-like growth factor 1 [K05459]
- CCNA1 (138108930): cyclin-A [K06627]
- CCNA2 (138109353): cyclin-A [K06627]
- PLK1 (138118684): polo-like kinase 1 [K06631; EC 2.7.11.21]
- CDC25A (138106110): M-phase inducer phosphatase 1 [K06645; EC 3.1.3.48]
- MAD1L1 (138118459): mitotic spindle assembly checkpoint protein MAD1 [K06679]
- KRAS (138104243): GTPase KRas [K07827]
- ADCY1 (138105765): adenylate cyclase 1 [K08041; EC 4.6.1.1]
- ADCY2 (138104843): adenylate cyclase 2 [K08042; EC 4.6.1.1]
- ADCY3 (138108780): adenylate cyclase 3 [K08043; EC 4.6.1.1]
- ADCY5 (138113143): adenylate cyclase 5 [K08045; EC 4.6.1.1]
- ADCY6 (138100075): adenylate cyclase 6 [K08046; EC 4.6.1.1]
- ADCY7 (138116968): adenylate cyclase 7 [K08047; EC 4.6.1.1]
- ADCY8 (138105472): adenylate cyclase 8 [K08048; EC 4.6.1.1]
- ADCY9 (138118890): adenylate cyclase 9 [K08049; EC 4.6.1.1]
- PGR (138110260): progesterone receptor [K08556]
- SPDYC (138100385): speedy [K08694]
- SPDYA (138107746): speedy [K08694]
- STK10 (138117944): serine/threonine kinase 10 [K08837; EC 2.7.11.1]
- AURKA (138120987): aurora kinase A [K11481; EC 2.7.11.1]
- ANAPC13 (138114577): anaphase-promoting complex subunit 13 [K12456]
- PDE3B (138111300): cGMP-inhibited 3',5'-cyclic phosphodiesterase B [K13296; EC 3.1.4.17]
- MAD2L2 (138121511): mitotic spindle assembly checkpoint protein MAD2B [K13728]
- CCNB2 (138116611): G2/mitotic-specific cyclin-B2 [K21770]
- CCNB3 (138110655): G2/mitotic-specific cyclin-B3 [K21771]
- ANAPC15 (138114286): anaphase-promoting complex subunit 15 [K25228]
- ANAPC16 (138112204): anaphase-promoting complex subunit 16 [K25229]

This pathway is Progesterone-mediated oocyte maturation - Aphelocoma coerulescens (scrub jay).
KEGG pathway acoe04914
Class: Organismal Systems > Endocrine system
